L-valine degradation in Alkanindiges hydrocarboniclasticus

Class: Amino-acid degradation. Proteins placed by automatic annotation (unreviewed entries).

Member: 3-hydroxyisobutyrate dehydrogenase (EC 1.1.1.31). Genes: BKE30_07155 (A0A1S8CU93)
  3-hydroxy-2-methylpropanoate + NAD(+) = 2-methyl-3-oxopropanoate + NADH + H(+) [RHEA:17681]
